MapMan bin: Coenzyme metabolism > iron-sulfur cluster assembly machineries > mitochondrial ISC system > transfer phase > IBA57 component
Species: Galdieria sulphuraria
Database: MapMan bin assignment (Mercator4 X4, Ensembl Plants 39)
Identifier: 7.11.2.2.4
Parent bin: Coenzyme metabolism > iron-sulfur cluster assembly machineries > mitochondrial ISC system > transfer phase

Genes assigned to this bin (1):
- Gasu_25010 (aminomethyltransferase)
